Organism: Peribacillus loiseleuriae. Proteins placed by automatic annotation (unreviewed entries).

Sub-pathway: UMP from uracil
Step 1 of 1: uracil phosphoribosyltransferase (EC 2.4.2.9). Genes: upp (AC625_22555, A0A0K9H0C4)
  UMP + diphosphate = 5-phospho-alpha-D-ribose 1-diphosphate + uracil [RHEA:13017]

Sub-pathway: UMP from uridine
Step 1 of 1: uridine/cytidine kinase (EC 2.7.1.48). Genes: udk (AC625_16305, A0A0K9GXA4)
  cytidine + ATP = CMP + ADP + H(+) [RHEA:24674]
  uridine + ATP = UMP + ADP + H(+) [RHEA:16825]

Pathway: UMP biosynthesis via salvage pathway (pyrimidine metabolism) in Peribacillus loiseleuriae.
